A KEGG organism pathway
Organism: Pseudoduganella flava (Prokaryotes > Bacteria > Betaproteobacteria > Pseudoduganella)
Genes are placed on KEGG's reference pathway by orthology. The organism may not use every step.

## Reaction sequence 1
(1) L-Glutamate => L-Glutamyl-tRNA(Glu). tRNA(Glu) + L-Glutamate + ATP <=> L-Glutamyl-tRNA(Glu) + Diphosphate + AMP (R05578, EC 6.1.1.17). Catalysed by glutamyl-tRNA synthetase: GO485_06385.
(2) L-Glutamyl-tRNA(Glu) => (S)-4-Amino-5-oxopentanoate. L-Glutamyl-tRNA(Glu) + NADPH + H+ <=> (S)-4-Amino-5-oxopentanoate + tRNA(Glu) + NADP+ (R04109, EC 1.2.1.70). Catalysed by glutamyl-tRNA reductase: GO485_16655.
(3) (S)-4-Amino-5-oxopentanoate => 5-Aminolevulinate. 5-Aminolevulinate <=> (S)-4-Amino-5-oxopentanoate (R02272, EC 5.4.3.8). Catalysed by glutamate-1-semialdehyde 2,1-aminomutase: hemL (GO485_11870).
(4) 5-Aminolevulinate => Porphobilinogen. 2 5-Aminolevulinate <=> Porphobilinogen + 2 H2O (R00036, EC 4.2.1.24). Catalysed by porphobilinogen synthase: hemB (GO485_18375).
(5) Porphobilinogen => Hydroxymethylbilane. 4 Porphobilinogen + H2O <=> Hydroxymethylbilane + 4 Ammonia (R00084, EC 2.5.1.61). Catalysed by hydroxymethylbilane synthase: hemC (GO485_25530).
(6) Hydroxymethylbilane => Uroporphyrinogen III. Hydroxymethylbilane <=> Uroporphyrinogen III + H2O (R03165, EC 4.2.1.75). Catalysed by uroporphyrinogen-III synthase: GO485_25535.
(7) Uroporphyrinogen III => Coproporphyrinogen III. Uroporphyrinogen III <=> Coproporphyrinogen III + 4 CO2 (R03197, EC 4.1.1.37). Catalysed by uroporphyrinogen decarboxylase: GO485_15010.
(8) Coproporphyrinogen III => Protoporphyrinogen IX. Coproporphyrinogen III + Oxygen <=> Protoporphyrinogen IX + 2 CO2 + 2 H2O (R03220, EC 1.3.3.3). Catalysed by coproporphyrinogen III oxidase: hemF (GO485_10875). Alternatively: Coproporphyrinogen III + 2 S-Adenosyl-L-methionine <=> Protoporphyrinogen IX + 2 CO2 + 2 L-Methionine + 2 5'-Deoxyadenosine (R06895, EC 1.3.98.3). Catalysed by oxygen-independent coproporphyrinogen III oxidase: hemN (GO485_15590), GO485_27175.
(9) Protoporphyrinogen IX => Protoporphyrin. Protoporphyrinogen IX + 3 Acceptor <=> Protoporphyrin + 3 Reduced acceptor (R12605, EC 1.3.99.-). Catalysed by protoporphyrinogen IX oxidase: GO485_13470.
(10) Protoporphyrin => Heme. Protoporphyrin + Fe2+ <=> Heme + 2 H+ (R00310, EC 4.98.1.1). Catalysed by protoporphyrin/coproporphyrin ferrochelatase: GO485_13235.

## Reaction sequence 2
(1) Cob(II)yrinate a,c diamide => Adenosyl cobyrinate a,c diamide. 2 ATP + 2 Cob(II)yrinate a,c diamide + [Reduced NADPH---hemoprotein reductase] <=> 2 Triphosphate + 2 Adenosyl cobyrinate a,c diamide + [Oxidized NADPH---hemoprotein reductase] (R12184, EC 2.5.1.17). Catalysed by cob(I)alamin adenosyltransferase: GO485_20590; cob(I)alamin adenosyltransferase: cobO (GO485_19840).
(2) Adenosyl cobyrinate a,c diamide => Adenosyl cobyrinate hexaamide. Adenosyl cobyrinate a,c diamide + 4 L-Glutamine + 4 ATP + 4 H2O <=> Adenosyl cobyrinate hexaamide + 4 L-Glutamate + 4 Orthophosphate + 4 ADP (R05225, EC 6.3.5.10). Catalysed by adenosylcobyric acid synthase: GO485_19810.
(3) Adenosyl cobyrinate hexaamide => Adenosyl cobinamide. ATP + Adenosyl cobyrinate hexaamide + (R)-1-Aminopropan-2-ol <=> ADP + Orthophosphate + Adenosyl cobinamide (R07302, EC 6.3.1.10). Catalysed by cobalamin biosynthesis protein CobC: GO485_19820; adenosylcobinamide-phosphate synthase: GO485_19825, GO485_22930.
(4) Adenosyl cobinamide => Adenosyl cobinamide phosphate. Adenosyl cobinamide + ATP <=> Adenosyl cobinamide phosphate + ADP (R05221, EC 2.7.1.156). Catalysed by adenosylcobinamide kinase / adenosylcobinamide-phosphate guanylyltransferase: cobU (GO485_19830). Alternatively: Adenosyl cobinamide + GTP <=> Adenosyl cobinamide phosphate + GDP (R06558, EC 2.7.1.156). Catalysed by adenosylcobinamide kinase / adenosylcobinamide-phosphate guanylyltransferase: cobU.
* Alternative to steps 3-4: Adenosyl cobyrinate hexaamide => Adenosyl cobinamide phosphate. Adenosyl cobyrinate hexaamide + D-1-Aminopropan-2-ol O-phosphate + ATP <=> Adenosyl cobinamide phosphate + ADP + Orthophosphate (R06529, EC 6.3.1.10). Catalysed by cobalamin biosynthesis protein CobC: GO485_19820; adenosylcobinamide-phosphate synthase: GO485_19825, GO485_22930.
(5) Adenosyl cobinamide phosphate => Adenosine-GDP-cobinamide. Adenosyl cobinamide phosphate + GTP <=> Adenosine-GDP-cobinamide + Diphosphate (R05222, EC 2.7.7.62). Catalysed by adenosylcobinamide kinase / adenosylcobinamide-phosphate guanylyltransferase: cobU.
(6) New starting compound: Dimethylbenzimidazole => N1-(5-Phospho-alpha-D-ribosyl)-5,6-dimethylbenzimidazole. Nicotinate D-ribonucleotide + Dimethylbenzimidazole <=> Nicotinate + N1-(5-Phospho-alpha-D-ribosyl)-5,6-dimethylbenzimidazole + H+ (R04148, EC 2.4.2.21). Catalysed by nicotinate-nucleotide--dimethylbenzimidazole phosphoribosyltransferase: cobT (GO485_19870).
(7) N1-(5-Phospho-alpha-D-ribosyl)-5,6-dimethylbenzimidazole => alpha-Ribazole. N1-(5-Phospho-alpha-D-ribosyl)-5,6-dimethylbenzimidazole + H2O <=> alpha-Ribazole + Orthophosphate (R04594, EC 3.1.3.73). Catalysed by alpha-ribazole phosphatase: GO485_19860.
(8) Adenosine-GDP-cobinamide + alpha-Ribazole => Cobamide coenzyme. Cobamide coenzyme + GMP <=> Adenosine-GDP-cobinamide + alpha-Ribazole (R05223, EC 2.7.8.26). Catalysed by adenosylcobinamide-GDP ribazoletransferase: GO485_19865.

## Reaction sequence 3 (genes listed for only part of it)
(1) Uroporphyrinogen III => Precorrin 2. 2 S-Adenosyl-L-methionine + Uroporphyrinogen III <=> 2 S-Adenosyl-L-homocysteine + Precorrin 2 (R03194, EC 2.1.1.107). Catalysed by uroporphyrin-III C-methyltransferase: cobA (GO485_24180); uroporphyrin-III C-methyltransferase: GO485_25540.
(2) Precorrin 2 => Sirohydrochlorin. Reaction R03947. No gene is listed for this step.
(3) Sirohydrochlorin => Cobalt-sirohydrochlorin. Sirohydrochlorin + Cobalt ion <=> Cobalt-sirohydrochlorin + 2 H+ (R05807, EC 4.99.1.3). Catalysed by sirohydrochlorin cobaltochelatase: GO485_03330, GO485_24150.
(4) Cobalt-sirohydrochlorin => Cobalt-factor III. Cobalt-sirohydrochlorin + S-Adenosyl-L-methionine <=> Cobalt-factor III + S-Adenosyl-L-homocysteine (R05808, EC 2.1.1.151). Catalysed by precorrin-2/cobalt-factor-2 C20-methyltransferase: cobI (GO485_03350).
(5) Cobalt-factor III => Cobalt-precorrin 4. S-Adenosyl-L-methionine + Cobalt-factor III + Reduced acceptor <=> S-Adenosyl-L-homocysteine + Cobalt-precorrin 4 + Acceptor (R11580, EC 2.1.1.272). Catalysed by precorrin-3B C17-methyltransferase / cobalt-factor III methyltransferase: cobJ (GO485_03365).
(6) Cobalt-precorrin 4 => Cobalt-precorrin 5A. Cobalt-precorrin 4 + S-Adenosyl-L-methionine <=> Cobalt-precorrin 5A + S-Adenosyl-L-homocysteine (R05810, EC 2.1.1.271). Catalysed by precorrin-4/cobalt-precorrin-4 C11-methyltransferase: cobM (GO485_03325).
(7) Cobalt-precorrin 5A => Cobalt-precorrin 5B. Cobalt-precorrin 5A + H2O <=> Cobalt-precorrin 5B + Acetaldehyde (R07772, EC 3.7.1.12). Catalysed by cobalt-precorrin 5A hydrolase: GO485_03355, GO485_03360.
(8) Cobalt-precorrin 5B => Cobalt-precorrin 6. Cobalt-precorrin 5B + S-Adenosyl-L-methionine <=> Cobalt-precorrin 6 + S-Adenosyl-L-homocysteine (R07773, EC 2.1.1.195). Catalysed by cobalt-precorrin-5B (C1)-methyltransferase: GO485_03340.
(9) Cobalt-precorrin 6 => Cobalt-dihydro-precorrin 6. Reaction R05812. No gene is listed for this step.
(10) Cobalt-dihydro-precorrin 6 => Cobalt-precorrin 7. Cobalt-dihydro-precorrin 6 + S-Adenosyl-L-methionine <=> Cobalt-precorrin 7 + S-Adenosyl-L-homocysteine + CO2 (R07774, EC 2.1.1.196). Catalysed by precorrin-6B C5,15-methyltransferase / cobalt-precorrin-6B C5,C15-methyltransferase: cbiE (GO485_03345).
(11) Cobalt-precorrin 7 => Cobalt-precorrin 8. Cobalt-precorrin 7 + S-Adenosyl-L-methionine <=> Cobalt-precorrin 8 + S-Adenosyl-L-homocysteine (R07775, EC 2.1.1.289). Catalysed by precorrin-6B C5,15-methyltransferase / cobalt-precorrin-6B C5,C15-methyltransferase: cbiE.
(12) Cobalt-precorrin 8 <=> Cobyrinate (R05814, EC 5.4.99.60). Catalysed by precorrin-8X/cobalt-precorrin-8 methylmutase: GO485_03335.
(13) Cobyrinate => Cob(II)yrinate a,c diamide. Cobyrinate + 2 L-Glutamine + 2 ATP + 2 H2O <=> Cob(II)yrinate a,c diamide + 2 L-Glutamate + 2 ADP + 2 Orthophosphate (R05815, EC 6.3.5.11). Catalysed by cobyrinic acid a,c-diamide synthase: GO485_19835.

## Reaction sequence 4 (genes listed for only part of it)
(1) Uroporphyrinogen III => Precorrin 2. Reaction R03194 (cobA, GO485_25540), as in step 1 of reaction sequence 3.
(2) Precorrin 2 => Precorrin 3A. S-Adenosyl-L-methionine + Precorrin 2 <=> S-Adenosyl-L-homocysteine + Precorrin 3A + H+ (R03948, EC 2.1.1.130). Catalysed by precorrin-2/cobalt-factor-2 C20-methyltransferase: cobI.
(3) Precorrin 3A => Precorrin 3B. Reaction R05217. No gene is listed for this step.
(4) Precorrin 3B => Precorrin 4. S-Adenosyl-L-methionine + Precorrin 3B <=> S-Adenosyl-L-homocysteine + Precorrin 4 (R05180, EC 2.1.1.131). Catalysed by precorrin-3B C17-methyltransferase / cobalt-factor III methyltransferase: cobJ.
(5) Precorrin 4 => Precorrin 5. S-Adenosyl-L-methionine + Precorrin 4 <=> S-Adenosyl-L-homocysteine + Precorrin 5 (R05181, EC 2.1.1.133). Catalysed by precorrin-4/cobalt-precorrin-4 C11-methyltransferase: cobM.
(6) Precorrin 5 => Precorrin 6X. Reaction R05219. No gene is listed for this step.
(7) Precorrin 6X => Precorrin 6Y. Reaction R05150. No gene is listed for this step.
(8) Precorrin 6Y => Precorrin 8X. 2 S-Adenosyl-L-methionine + Precorrin 6Y <=> 2 S-Adenosyl-L-homocysteine + Precorrin 8X + CO2 (R05149, EC 2.1.1.132). Catalysed by precorrin-6B C5,15-methyltransferase / cobalt-precorrin-6B C5,C15-methyltransferase: cbiE.
(9) Precorrin 8X <=> Hydrogenobyrinate (R05177, EC 5.4.99.61). Catalysed by precorrin-8X/cobalt-precorrin-8 methylmutase: GO485_03335.
(10) Hydrogenobyrinate => Hydrogenobyrinate a,c diamide. Hydrogenobyrinate + 2 L-Glutamine + 2 ATP + 2 H2O <=> Hydrogenobyrinate a,c diamide + 2 Orthophosphate + 2 L-Glutamate + 2 ADP (R05224, EC 6.3.5.9). Catalysed by cobyrinic acid a,c-diamide synthase: GO485_19835.
(11) Hydrogenobyrinate a,c diamide => Cob(II)yrinate a,c diamide. Reaction R05227. No gene is listed for this step.

## Further reactions
* Coproporphyrin III => Fe-coproporphyrin III. Fe-coproporphyrin III + 2 H+ <=> Coproporphyrin III + Fe2+ (R11329, EC 4.99.1.9). Catalysed by protoporphyrin/coproporphyrin ferrochelatase: GO485_13235.
* Cob(I)yrinate a,c diamide => Adenosyl cobyrinate a,c diamide. Cob(I)yrinate a,c diamide + ATP <=> Adenosyl cobyrinate a,c diamide + Triphosphate (R05220, EC 2.5.1.17). Catalysed by cob(I)alamin adenosyltransferase: GO485_20590; cob(I)alamin adenosyltransferase: cobO.
* Uroporphyrinogen I => Coproporphyrinogen I. Uroporphyrinogen I <=> Coproporphyrinogen I + 4 CO2 (R04972, EC 4.1.1.37). Catalysed by uroporphyrinogen decarboxylase: GO485_15010.
* Fe2+ => Fe3+. Oxygen + 4 Fe2+ + 4 H+ <=> 4 Fe3+ + 2 H2O (R00078, EC 1.16.3.1). Catalysed by bacterioferritin: bfr (GO485_13775), GO485_25165.
* Bilirubin beta-diglucuronide => D-Urobilinogen. Bilirubin beta-diglucuronide + 2 H2O + 3 Reduced acceptor <=> D-Urobilinogen + 2 D-Glucuronate + 3 Acceptor (R04979, EC 3.2.1.31). Catalysed by beta-glucuronidase: GO485_13325, GO485_27400.
* Heme => Heme O. Heme + H2O + trans,trans-Farnesyl diphosphate <=> Heme O + Diphosphate (R07411, EC 2.5.1.141). Catalysed by heme o synthase: GO485_20735.
* Heme O => Heme A. Heme O + H2O + 2 Acceptor <=> Heme A + 2 Reduced acceptor (R07412, EC 1.17.99.9). Catalysed by heme a synthase: GO485_20730.
* Cob(I)alamin => Cobamide coenzyme. ATP + Cob(I)alamin <=> Triphosphate + Cobamide coenzyme (R01492, EC 2.5.1.17). Catalysed by cob(I)alamin adenosyltransferase: GO485_20590; cob(I)alamin adenosyltransferase: cobO.
* Cobinamide => Adenosyl cobinamide. ATP + Cobinamide <=> Triphosphate + Adenosyl cobinamide (R07268, EC 2.5.1.17). Catalysed by cob(I)alamin adenosyltransferase: GO485_20590; cob(I)alamin adenosyltransferase: cobO.

This pathway is Porphyrin metabolism - Pseudoduganella flava.
KEGG pathway mfla00860
Class: Metabolism > Metabolism of cofactors and vitamins

Porphyrins are a group of chemical compounds with the backbone ring structure consisting of four linked pyrrole units. Metal complexes of porphyrins, as well as those of corrinoids with the one-carbon shorter ring structure, play important biological roles. They include iron-containing heme, magnesium-containing chlorophyll, nickel-containing coenzyme F430 and cobalt-containing cobamide (such as vitamin B12 coenzyme) as shown in this map.

## Modules complete in this genome
* Heme biosynthesis, plants and bacteria, glutamate => heme (M00121)
* Cobalamin biosynthesis, cobyrinate a,c-diamide => cobalamin (M00122)
